Transport, extracellular in Kerstersia gyiorum CG1
Subsystem of EMBL GEMs Kerstersia gyiorum CG1, a genome-scale metabolic model of Kerstersia gyiorum CG1. It holds 38 reactions and 23 genes.
The model file names no subsystems; reactions are grouped by the subsystem or pathway that their identifiers have in BiGG, VMH, KEGG or MetaCyc, so a group may be only a fragment of its pathway.

1. 4 aminobutyrate reversible transport in via proton symport
   4-Aminobutanoate [extracellular space] + H+ [extracellular space] <=> 4-Aminobutanoate [cytosol] + H+ [cytosol]
   Genes: WP_068367177.1

2. Acetoacetate transport via proton symport
   Acetoacetate [extracellular space] + H+ [extracellular space] <=> Acetoacetate [cytosol] + H+ [cytosol]
   Genes: WP_068367185.1

3. Acetaldehyde reversible transport
   Acetaldehyde [extracellular space] <=> Acetaldehyde [cytosol]
   Genes: none (spontaneous)

4. Adenine transport in via proton symport
   Adenine [extracellular space] + H+ [extracellular space] => Adenine [cytosol] + H+ [cytosol]
   Genes: WP_068371586.1

5. 2 oxoglutarate reversible transport via symport
   2-Oxoglutarate [extracellular space] + H+ [extracellular space] <=> 2-Oxoglutarate [cytosol] + H+ [cytosol]
   Genes: WP_068368757.1

6. L alanine reversible transport via proton symport
   L-Alanine [extracellular space] + H+ [extracellular space] <=> L-Alanine [cytosol] + H+ [cytosol]
   Genes: ACEW7X_RS06985

7. L arganine reversible transport via proton symport
   L-Arginine [extracellular space] + H+ [extracellular space] => L-Arginine [cytosol] + H+ [cytosol]
   Genes: ACEW7X_RS02815

8. ARGtiDF
   L-Arginine [extracellular space] <=> L-Arginine [cytosol]
   Genes: WP_068367481.1

9. Aspartate transport via proton symport (2 H)
   L-Aspartate [extracellular space] + 2 H+ [extracellular space] => L-Aspartate [cytosol] + 2 H+ [cytosol]
   Genes: ACEW7X_RS09235

10. Butyrate transport via proton symport, reversible
   Butyrate (n-C4:0) [extracellular space] + H+ [extracellular space] <=> Butyrate (n-C4:0) [cytosol] + H+ [cytosol]
   Genes: WP_068367185.1

11. Benzoate transport (diffusion)
   Benzoate [extracellular space] <=> Benzoate [cytosol]
   Genes: none (spontaneous)

12. Choline transport via proton symport
   Choline [extracellular space] + H+ [extracellular space] <=> Choline [cytosol] + H+ [cytosol]
   Genes: ACEW7X_RS10935

13. CO2 transporter via diffusion
   CO2 [extracellular space] <=> CO2 [cytosol]
   Genes: none (spontaneous)

14. D lactate transport via proton symport
   H+ [extracellular space] + D-Lactate [extracellular space] <=> H+ [cytosol] + D-Lactate [cytosol]
   Genes: lldP

15. Fumarate transport via proton symport (2 H)
   Fumarate [extracellular space] + 2 H+ [extracellular space] => Fumarate [cytosol] + 2 H+ [cytosol]
   Genes: ACEW7X_RS09235

16. Glycolate transport via proton symport, reversible
   Glycolate [extracellular space] + H+ [extracellular space] <=> Glycolate [cytosol] + H+ [cytosol]
   Genes: lldP

17. Glycine reversible transport via proton symport
   Glycine [extracellular space] + H+ [extracellular space] <=> Glycine [cytosol] + H+ [cytosol]
   Genes: ACEW7X_RS06985

18. Guanine reversible transport via proton symport
   Guanine [extracellular space] + H+ [extracellular space] => Guanine [cytosol] + H+ [cytosol]
   Genes: WP_068371586.1

19. H2O transport via diffusion
   H2O [extracellular space] <=> H2O [cytosol]
   Genes: aqpZ (can also be spontaneous)

20. H2St
   Hydrogen sulfide [extracellular space] <=> Hydrogen sulfide [cytosol]
   Genes: none (spontaneous)

21. Potassium reversible transport  via proton symport
   H+ [extracellular space] + Potassium [extracellular space] => H+ [cytosol] + Potassium [cytosol]
   Genes: ACEW7X_RS01045

22. Lactose transport via proton symport
   H+ [extracellular space] + Lactose [extracellular space] <=> H+ [cytosol] + Lactose [cytosol]

23. L lactate reversible transport via proton symport
   H+ [extracellular space] + L-Lactate [extracellular space] <=> H+ [cytosol] + L-Lactate [cytosol]
   Genes: WP_068370674.1 or lldP

24. L lysine reversible transport via proton symport
   H+ [extracellular space] + L-Lysine [extracellular space] => H+ [cytosol] + L-Lysine [cytosol]
   Genes: WP_083969729.1

25. LYStiDF
   L-Lysine [extracellular space] <=> L-Lysine [cytosol]
   Genes: WP_068367481.1

26. Malate transport via proton symport (2 H)
   2 H+ [extracellular space] + L-Malate [extracellular space] => 2 H+ [cytosol] + L-Malate [cytosol]
   Genes: ACEW7X_RS09235

27. Melibiose transport in via symport
   H+ [extracellular space] + Melibiose [extracellular space] => H+ [cytosol] + Melibiose [cytosol]

28. Sodium proton antiporter  HNA is 11
   Sodium [cytosol] + H+ [extracellular space] => H+ [cytosol] + Sodium [extracellular space]
   Genes: ACEW7X_RS06955 or WP_068368403.1 or WP_068368408.1 or ACEW7X_RS06930 or ACEW7X_RS09360

29. Ammonia reversible transport
   Ammonium [extracellular space] <=> Ammonium [cytosol]
   Genes: ACEW7X_RS07210 (can also be spontaneous)

30. O2 transport  diffusion
   O2 [extracellular space] <=> O2 [cytosol]
   Genes: none (spontaneous)

31. Ornithine transport via diffusion
   Ornithine [extracellular space] <=> Ornithine [cytosol]
   Genes: WP_068367481.1

32. Pantothenate sodium symporter
   Sodium [extracellular space] + (R)-Pantothenate [extracellular space] <=> Sodium [cytosol] + (R)-Pantothenate [cytosol]
   Genes: WP_068373505.1

33. L proline reversible transport via proton symport
   H+ [extracellular space] + L-Proline [extracellular space] <=> H+ [cytosol] + L-Proline [cytosol]
   Genes: WP_068367940.1

34. Pyridoxine transport via diffusion
   Pyridoxine [extracellular space] <=> Pyridoxine [cytosol]

35. Pyruvate transport in via proton symport
   H+ [extracellular space] + Pyruvate [extracellular space] <=> H+ [cytosol] + Pyruvate [cytosol]
   Genes: WP_068370674.1

36. Spermidine transport out via proton antiport
   Spermidine [cytosol] + H+ [extracellular space] => H+ [cytosol] + Spermidine [extracellular space]
   Genes: WP_068373864.1

37. Succinate transport via proton symport (2 H)
   2 H+ [extracellular space] + Succinate [extracellular space] => 2 H+ [cytosol] + Succinate [cytosol]
   Genes: ACEW7X_RS09235

38. Succinate transport via proton symport
   H+ [extracellular space] + Succinate [extracellular space] <=> H+ [cytosol] + Succinate [cytosol]
   Genes: WP_068368757.1

Genes: WP_068367177.1, WP_068367185.1, WP_068371586.1, WP_068368757.1, ACEW7X_RS06985, ACEW7X_RS02815, WP_068367481.1, ACEW7X_RS09235, ACEW7X_RS10935, lldP, aqpZ, ACEW7X_RS01045, WP_068370674.1, WP_083969729.1, ACEW7X_RS06955, WP_068368403.1, WP_068368408.1, ACEW7X_RS06930, ACEW7X_RS09360, ACEW7X_RS07210, WP_068373505.1, WP_068367940.1, WP_068373864.1